Lipoprotein biosynthesis (diacylglyceryl transfer) in Butyrivibrio proteoclasticus B316

Class: Protein modification. Proteins placed by automatic annotation (unreviewed entries).

Member: phosphatidylglycerol--prolipoprotein diacylglyceryl transferase (EC 2.5.1.145). Genes: lgt (bpr_I1871, E0RWS9)
  L-cysteinyl-[prolipoprotein] + a 1,2-diacyl-sn-glycero-3-phospho-(1'-sn-glycerol) = an S-1,2-diacyl-sn-glyceryl-L-cysteinyl-[prolipoprotein] + sn-glycerol 1-phosphate + H(+) [RHEA:56712]
